# Mismatch repair - Rhodothermus marinus DSM 4252
KEGG pathway rmr03430
Organism: Rhodothermus marinus DSM 4252 (Prokaryotes > Bacteria > Rhodothermota > Rhodothermus)
Genes are placed on KEGG's reference pathway by orthology. The organism may not use every step.
Class: Genetic Information Processing > Replication and repair

Genes:
* Rmar_1542: DNA mismatch repair protein MutS [K03555]
* Rmar_0730: MutS2 family protein [K07456]
* Rmar_0963: DNA mismatch repair protein MutL [K03572]
* Rmar_0398: UvrD/REP helicase [K03657; EC 5.6.2.4]
* Rmar_0453: UvrD/REP helicase [K03657; EC 5.6.2.4]
* Rmar_1356: exodeoxyribonuclease VII, large subunit [K03601; EC 3.1.11.6]
* Rmar_2037: exodeoxyribonuclease VII, small subunit [K03602; EC 3.1.11.6]
* Rmar_2564: single-stranded-DNA-specific exonuclease RecJ [K07462; EC 3.1.-.-]
* Rmar_0746: single-strand binding protein [K03111]
* Rmar_2847: hypothetical protein [K03111]
* Rmar_1917: DNA polymerase III, alpha subunit [K02337; EC 2.7.7.7]
* Rmar_0002: DNA polymerase III, beta subunit [K02338; EC 2.7.7.7]
* Rmar_2608: DNA polymerase III, subunits gamma and tau [K02343; EC 2.7.7.7]
* Rmar_2629: DNA polymerase III, delta subunit [K02340; EC 2.7.7.7]
* Rmar_2254: DNA polymerase III, delta prime subunit [K02341; EC 2.7.7.7]
* Rmar_1505: putative sensor with HAMP domain [K02342; EC 2.7.7.7]
* Rmar_1242: DNA polymerase III, epsilon subunit [K02342; EC 2.7.7.7]
* Rmar_0479: Exonuclease RNase T and DNA polymerase III [K02342; EC 2.7.7.7]
* Rmar_1222: DNA ligase, NAD-dependent [K01972; EC 6.5.1.2]
* Rmar_2890: DNA adenine methylase [K06223; EC 2.1.1.72]
